# Glycerophospholipid metabolism - Deinococcus geothermalis
KEGG pathway dge00564
Organism: Deinococcus geothermalis (Prokaryotes > Bacteria > Deinococcota > Deinococcus)
Genes are placed on KEGG's reference pathway by orthology. The organism may not use every step.
Class: Metabolism > Lipid metabolism

Reactions:
  Phosphatidate => CDP-diacylglycerol. CTP + Phosphatidate <=> Diphosphate + CDP-diacylglycerol (R01799, EC 2.7.7.41). Catalysed by phosphatidate cytidylyltransferase: Dgeo_1045.
  sn-Glycero-3-phosphocholine => sn-Glycerol 3-phosphate + Choline. sn-Glycero-3-phosphocholine + H2O <=> Choline + sn-Glycerol 3-phosphate (R01030, EC 3.1.4.46). Catalysed by glycerophosphoryl diester phosphodiesterase: Dgeo_1506, Dgeo_2661.
  sn-Glycerol 3-phosphate <=> Glycerone phosphate. sn-Glycerol 3-phosphate + NAD+ <=> Glycerone phosphate + NADH + H+ (R00842, EC 1.1.1.94). Catalysed by glycerol-3-phosphate dehydrogenase (NAD(P)+): Dgeo_2043.
  1-Acyl-sn-glycerol 3-phosphate => Phosphatidate. Phosphatidate + CoA <=> 1-Acyl-sn-glycerol 3-phosphate + Acyl-CoA (R02241, EC 2.3.1.51). Catalysed by 1-acyl-sn-glycerol-3-phosphate acyltransferase: Dgeo_0026, Dgeo_2221, Dgeo_2308.
  sn-Glycerol 3-phosphate <=> Glycerone phosphate. sn-Glycerol 3-phosphate + NADP+ <=> Glycerone phosphate + NADPH + H+ (R00844, EC 1.1.1.94). Catalysed by glycerol-3-phosphate dehydrogenase (NAD(P)+): Dgeo_2043.
  sn-Glycerol 3-phosphate <=> Glycerone phosphate. sn-Glycerol 3-phosphate + FAD <=> Glycerone phosphate + FADH2 (R00848, EC 1.1.5.3). Catalysed by glycerol-3-phosphate dehydrogenase: Dgeo_2521.
  sn-Glycerol 3-phosphate => 1-Acyl-sn-glycerol 3-phosphate. Acyl phosphate + sn-Glycerol 3-phosphate <=> 1-Acyl-sn-glycerol 3-phosphate + Orthophosphate (R12241, EC 2.3.1.275). Catalysed by acyl phosphate:glycerol-3-phosphate acyltransferase: Dgeo_0177, Dgeo_1788.
  sn-Glycero-3-phosphoethanolamine => Ethanolamine + sn-Glycerol 3-phosphate. sn-Glycero-3-phosphoethanolamine + H2O <=> Ethanolamine + sn-Glycerol 3-phosphate (R01470, EC 3.1.4.46). Catalysed by glycerophosphoryl diester phosphodiesterase: Dgeo_1506, Dgeo_2661.
  Phosphatidylglycerophosphate => Phosphatidylglycerol. Phosphatidylglycerophosphate + H2O <=> Phosphatidylglycerol + Orthophosphate (R02029, EC 3.1.3.27). Catalysed by phosphatidylglycerophosphatase: Dgeo_0262.
  Phosphatidylglycerol => Cardiolipin. 2 Phosphatidylglycerol <=> Cardiolipin + Glycerol (R07390, EC 2.7.8.-). Catalysed by cardiolipin synthase A/B: Dgeo_1011.
